Organism: Chlamydomonas reinhardtii
Source: MapMan bin assignment (MapMan 3, JGI v5.5)

Prokaryotic (1):
CHLRE_02g101350v5

MapMan bin: protein > synthesis > ribosomal protein > eukaryotic > 60S subunit > L10A;protein > synthesis > ribosomal protein
Parent bin: protein > synthesis > ribosomal protein > eukaryotic > 60S subunit > L10A;protein > synthesis
Child terms with annotated genes: protein > synthesis > ribosomal protein > eukaryotic > 60S subunit > L10A;protein > synthesis > ribosomal protein > prokaryotic (1)
